Organism: Ochrobactrum soli. Proteins placed by automatic annotation (unreviewed entries).

Sub-pathway: L-histidine from 5-phospho-alpha-D-ribose 1-diphosphate
Step 1 of 9: ATP phosphoribosyltransferase (EC 2.4.2.17). Genes: hisG (HKX02_17075, A0A2P9HIL1)
  1-(5-phospho-beta-D-ribosyl)-ATP + diphosphate = 5-phospho-alpha-D-ribose 1-diphosphate + ATP [RHEA:18473]
Step 2 of 9: phosphoribosyl-ATP diphosphatase (EC 3.6.1.31). Genes: hisE (HKX02_03045, A0A849KCK4)
  1-(5-phospho-beta-D-ribosyl)-ATP + H2O = 1-(5-phospho-beta-D-ribosyl)-5'-AMP + diphosphate + H(+) [RHEA:22828]
Step 3 of 9: phosphoribosyl-AMP cyclohydrolase (EC 3.5.4.19); phosphoribosyl-ATP diphosphatase (EC 3.6.1.31). Genes: hisI (HKX02_09200, A0A849KJ70)
  1-(5-phospho-beta-D-ribosyl)-5'-AMP + H2O = 1-(5-phospho-beta-D-ribosyl)-5-[(5-phospho-beta-D-ribosylamino)methylideneamino]imidazole-4-carboxamide [RHEA:20049]
  1-(5-phospho-beta-D-ribosyl)-ATP + H2O = 1-(5-phospho-beta-D-ribosyl)-5'-AMP + diphosphate + H(+) [RHEA:22828]
Step 4 of 9: 1-(5-phosphoribosyl)-5-[(5-phosphoribosylamino)methylideneamino]imidazole-4-carboxamide isomerase (EC 5.3.1.16). Genes: hisA (HKX02_03055, A0A849KHW3)
  1-(5-phospho-beta-D-ribosyl)-5-[(5-phospho-beta-D-ribosylamino)methylideneamino]imidazole-4-carboxamide = 5-[(5-phospho-1-deoxy-D-ribulos-1-ylimino)methylamino]-1-(5-phospho-beta-D-ribosyl)imidazole-4-carboxamide [RHEA:15469]
Step 5 of 9: imidazole glycerol-phosphate synthase (EC 4.3.2.10). Genes: hisF (HKX02_03050, A0A849KQS3)
  5-[(5-phospho-1-deoxy-D-ribulos-1-ylimino)methylamino]-1-(5-phospho-beta-D-ribosyl)imidazole-4-carboxamide + L-glutamine = D-erythro-1-(imidazol-4-yl)glycerol 3-phosphate + 5-amino-1-(5-phospho-beta-D-ribosyl)imidazole-4-carboxamide + L-glutamate + H(+) [RHEA:24793]
Step 5 of 9: imidazole glycerol-phosphate synthase (EC 4.3.2.10); glutaminase (EC 3.5.1.2). Genes: hisH (HKX02_03060, A0A849KMZ0)
  5-[(5-phospho-1-deoxy-D-ribulos-1-ylimino)methylamino]-1-(5-phospho-beta-D-ribosyl)imidazole-4-carboxamide + L-glutamine = D-erythro-1-(imidazol-4-yl)glycerol 3-phosphate + 5-amino-1-(5-phospho-beta-D-ribosyl)imidazole-4-carboxamide + L-glutamate + H(+) [RHEA:24793]
  L-glutamine + H2O = L-glutamate + NH4(+) [RHEA:15889]
Step 6 of 9: imidazoleglycerol-phosphate dehydratase (EC 4.2.1.19). Genes: hisB (HKX02_03070, A0A849KIF4)
  D-erythro-1-(imidazol-4-yl)glycerol 3-phosphate = 3-(imidazol-4-yl)-2-oxopropyl phosphate + H2O [RHEA:11040]
Step 7 of 9: histidinol-phosphate transaminase (EC 2.6.1.9). Genes: hisC (HKX02_06690, A0A849KJY3), hisC (HKX02_03785, A0A849KNE8)
  L-histidinol phosphate + 2-oxoglutarate = 3-(imidazol-4-yl)-2-oxopropyl phosphate + L-glutamate [RHEA:23744]
Step 8 of 9: histidinol-phosphatase (EC 3.1.3.15). Genes: hisN (HKX02_17325, A0A849KQT0)
  L-histidinol phosphate + H2O = L-histidinol + phosphate [RHEA:14465]
Step 9 of 9: histidinol dehydrogenase (EC 1.1.1.23). Genes: hisD (HKX02_01195, A0A849KBR9)
  L-histidinol + 2 NAD(+) + H2O = L-histidine + 2 NADH + 3 H(+) [RHEA:20641]

Not placed at a step:
Other members. Genes: hisZ (HKX02_17070, A0A849KV11)

Pathway: L-histidine biosynthesis (amino-acid biosynthesis) in Ochrobactrum soli.
